Organism: Malus domestica
Source: PlantRegMap
Method: promoter scan with the factor's binding motif, no further support

Genes with the motif in their promoter (615):
MDP0000317129, MDP0000205868, MDP0000277759, MDP0000433172, MDP0000250536, MDP0000250284, MDP0000552249, MDP0000123636, MDP0000204785, MDP0000230536, MDP0000292756, MDP0000368129, MDP0000151555, MDP0000531467, MDP0000156918, MDP0000150081, MDP0000296931, MDP0000787172, MDP0000245389, MDP0000215198, MDP0000204329, MDP0000267261, MDP0000142464, MDP0000275953, MDP0000326576,
MDP0000715994, MDP0000276174, MDP0000523361, MDP0000335354, MDP0000608946, MDP0000884408, MDP0000172694, MDP0000289712, MDP0000430706, MDP0000349223, MDP0000795522, MDP0000186964, MDP0000869411, MDP0000269611, MDP0000913331, MDP0000179529, MDP0000353426, MDP0000272138, MDP0000146555, MDP0000275804, MDP0000735317, MDP0000135639, MDP0000236922, MDP0000511674, MDP0000233741,
MDP0000294962, MDP0000299967, MDP0000133483, MDP0000293642, MDP0000386316, MDP0000328146, MDP0000336127, MDP0000119634, MDP0000241201, MDP0000124810, MDP0000254024, MDP0000216975, MDP0000207193, MDP0000204955, MDP0000595941, MDP0000701148, MDP0000167308, MDP0000284965, MDP0000310799, MDP0000166195, MDP0000262273, MDP0000773013, MDP0000293604, MDP0000864726, MDP0000595270,
MDP0000273320, MDP0000310615, MDP0000357915, MDP0000165542, MDP0000198535, MDP0000857061, MDP0000202341, MDP0000151122, MDP0000134203, MDP0000196119, MDP0000612758, MDP0000306595, MDP0000252640, MDP0000269778, MDP0000176889, MDP0000208402, MDP0000318989, MDP0000306557, MDP0000128845, MDP0000318889, MDP0000244990, MDP0000655267, MDP0000199471, MDP0000357796, MDP0000395133,
MDP0000165341, MDP0000944503, MDP0000231978, MDP0000460119, MDP0000456987, MDP0000173059, MDP0000528167, MDP0000319595, MDP0000120257, MDP0000260303, MDP0000143873, MDP0000195120, MDP0000323291, MDP0000381804, MDP0000535686, MDP0000178221, MDP0000283397, MDP0000302312, MDP0000343520, MDP0000879337, MDP0000143334, MDP0000149485, MDP0000248417, MDP0000212688, MDP0000891542,
MDP0000236932, MDP0000926161, MDP0000783420, MDP0000180877, MDP0000219569, MDP0000143506, MDP0000034109, MDP0000509768, MDP0000782875, MDP0000687814, MDP0000240040, MDP0000218391, MDP0000288906, MDP0000314786, MDP0000271489, MDP0000314777, MDP0000190335, MDP0000367458, MDP0000252504, MDP0000370018, MDP0000279936, MDP0000708677, MDP0000148742, MDP0000136104, MDP0000322279,
MDP0000232058, MDP0000157704, MDP0000222224, MDP0000128161, MDP0000824191, MDP0000321450, MDP0000242829, MDP0000211095, MDP0000278809, MDP0000512591, MDP0000174149, MDP0000757768, MDP0000245723, MDP0000296292, MDP0000581845, MDP0000636042, MDP0000904060, MDP0000191994, MDP0000165196, MDP0000206202, MDP0000130023, MDP0000795345, MDP0000239011, MDP0000759650, MDP0000197348,
MDP0000313605, MDP0000340416, MDP0000184324, MDP0000148978, MDP0000219778, MDP0000135887, MDP0000364685, MDP0000172542, MDP0000177298, MDP0000284899, MDP0000645274, MDP0000417190, MDP0000293608, MDP0000232022, MDP0000129626, MDP0000207573, MDP0000217659, MDP0000329966, MDP0000549002, MDP0000610566, MDP0000768821, MDP0000857600, MDP0000188292, MDP0000195797, MDP0000228710,
MDP0000233744, MDP0000241058, MDP0000725608, MDP0000410212, MDP0000297681, MDP0000149162, MDP0000243495, MDP0000408450, MDP0000135877, MDP0000854365, MDP0000286959, MDP0000269374, MDP0000269871, MDP0000273135, MDP0000468217, MDP0000179163, MDP0000092987, MDP0000137073, MDP0000358677, MDP0000304038, MDP0000498761, MDP0000759015, MDP0000200150, MDP0000274685, MDP0000217846,
MDP0000843310, MDP0000265516, MDP0000165325, MDP0000125216, MDP0000767560, MDP0000261768, MDP0000205297, MDP0000297720, MDP0000393227, MDP0000445131, MDP0000294583, MDP0000186925, MDP0000242099, MDP0000196384, MDP0000200853, MDP0000227239, MDP0000315917, MDP0000501598, MDP0000175648, MDP0000343042, MDP0000244593, MDP0000257254, MDP0000357882, MDP0000420216, MDP0000591819,
MDP0000349983, MDP0000234957, MDP0000582937, MDP0000158529, MDP0000209775, MDP0000516561, MDP0000249571, MDP0000164387, MDP0000315450, MDP0000201677, MDP0000256899, MDP0000279213, MDP0000299944, MDP0000943291, MDP0000923036, MDP0000275594, MDP0000164781, MDP0000335288, MDP0000418193, MDP0000178109, MDP0000220893, MDP0000282244, MDP0000183910, MDP0000493438, MDP0000185886,
MDP0000418277, MDP0000820780, MDP0000291837, MDP0000128461, MDP0000249527, MDP0000289691, MDP0000298361, MDP0000695759, MDP0000444961, MDP0000132534, MDP0000240291, MDP0000162605, MDP0000183455, MDP0000570557, MDP0000681002, MDP0000313179, MDP0000273727, MDP0000876230, MDP0000703897, MDP0000221713, MDP0000610238, MDP0000261705, MDP0000305147, MDP0000217823, MDP0000316559,
MDP0000154566, MDP0000256148, MDP0000672840, MDP0000190744, MDP0000147298, MDP0000649269, MDP0000253721, MDP0000212691, MDP0000321564, MDP0000132627, MDP0000166861, MDP0000656663, MDP0000235483, MDP0000202936, MDP0000159437, MDP0000140424, MDP0000190968, MDP0000188113, MDP0000275571, MDP0000224592, MDP0000267592, MDP0000261354, MDP0000224357, MDP0000424190, MDP0000495733,
MDP0000119941, MDP0000572766, MDP0000255770, MDP0000186373, MDP0000916647, MDP0000292934, MDP0000146365, MDP0000216573, MDP0000939266, MDP0000129541, MDP0000305830, MDP0000211728, MDP0000134901, MDP0000146240, MDP0000095637, MDP0000207940, MDP0000306559, MDP0000936886, MDP0000145499, MDP0000321365, MDP0000867150, MDP0000655892, MDP0000262982, MDP0000184039, MDP0000404331,
MDP0000677326, MDP0000230588, MDP0000161883, MDP0000226428, MDP0000302021, MDP0000139316, MDP0000134917, MDP0000490935, MDP0000163801, MDP0000319394, MDP0000292913, MDP0000659120, MDP0000235220, MDP0000311130, MDP0000138698, MDP0000758825, MDP0000169910, MDP0000160327, MDP0000864626, MDP0000296309, MDP0000889406, MDP0000425340, MDP0000803145, MDP0000312257, MDP0000240829,
MDP0000729349, MDP0000211749, MDP0000345347, MDP0000210829, MDP0000192427, MDP0000266371, MDP0000213165, MDP0000353849, MDP0000251585, MDP0000315388, MDP0000791274, MDP0000811464, MDP0000526673, MDP0000195183, MDP0000194935, MDP0000341576, MDP0000475204, MDP0000230247, MDP0000234477, MDP0000597222, MDP0000520051, MDP0000179009, MDP0000180915, MDP0000242123, MDP0000164866,
MDP0000259835, MDP0000366551, MDP0000732666, MDP0000144977, MDP0000318497, MDP0000249003, MDP0000296290, MDP0000126761, MDP0000558687, MDP0000312382, MDP0000212896, MDP0000793351, MDP0000119861, MDP0000284883, MDP0000294262, MDP0000211684, MDP0000127763, MDP0000440654, MDP0000303418, MDP0000644109, MDP0000577898, MDP0000664836, MDP0000934043, MDP0000149242, MDP0000243505,
MDP0000778798, MDP0000199737, MDP0000284506, MDP0000142045, MDP0000227418, MDP0000197366, MDP0000266125, MDP0000209162, MDP0000212273, MDP0000259328, MDP0000270398, MDP0000216852, MDP0000294002, MDP0000177288, MDP0000135168, MDP0000255852, MDP0000218976, MDP0000255676, MDP0000250717, MDP0000278120, MDP0000194068, MDP0000246590, MDP0000230641, MDP0000248912, MDP0000293842,
MDP0000307516, MDP0000796828, MDP0000299445, MDP0000241389, MDP0000867502, MDP0000167665, MDP0000943446, MDP0000222555, MDP0000241187, MDP0000175055, MDP0000074417, MDP0000136074, MDP0000423104, MDP0000419919, MDP0000152093, MDP0000843400, MDP0000172149, MDP0000738476, MDP0000239204, MDP0000309305, MDP0000535287, MDP0000600111, MDP0000286293, MDP0000318568, MDP0000168695,
MDP0000514510, MDP0000211206, MDP0000129983, MDP0000293785, MDP0000163032, MDP0000440922, MDP0000314684, MDP0000207467, MDP0000663723, MDP0000156223, MDP0000360515, MDP0000248104, MDP0000229894, MDP0000359437, MDP0000662684, MDP0000195743, MDP0000161691, MDP0000366552, MDP0000535194, MDP0000122753, MDP0000573988, MDP0000680836, MDP0000149974, MDP0000352824, MDP0000180574,
MDP0000349138, MDP0000700018, MDP0000212520, MDP0000364887, MDP0000196435, MDP0000192879, MDP0000316855, MDP0000243737, MDP0000279292, MDP0000314942, MDP0000159395, MDP0000816743, MDP0000237525, MDP0000414002, MDP0000704996, MDP0000909614, MDP0000918502, MDP0000186861, MDP0000256464, MDP0000258934, MDP0000297064, MDP0000916280, MDP0000488258, MDP0000326727, MDP0000638752,
MDP0000258660, MDP0000158993, MDP0000244014, MDP0000392154, MDP0000299992, MDP0000220007, MDP0000333204, MDP0000030063, MDP0000827665, MDP0000214586, MDP0000495673, MDP0000332309, MDP0000262381, MDP0000207799, MDP0000871689, MDP0000282190, MDP0000849234, MDP0000193157, MDP0000169753, MDP0000122862, MDP0000403796, MDP0000147617, MDP0000896551, MDP0000171736, MDP0000292254,
MDP0000295241, MDP0000335223, MDP0000265320, MDP0000171517, MDP0000860893, MDP0000218786, MDP0000685160, MDP0000828459, MDP0000811801, MDP0000532930, MDP0000822018, MDP0000293774, MDP0000244775, MDP0000161041, MDP0000197814, MDP0000461780, MDP0000247933, MDP0000912059, MDP0000240766, MDP0000362015, MDP0000619608, MDP0000899916, MDP0000510232, MDP0000319518, MDP0000928297,
MDP0000403113, MDP0000173600, MDP0000196915, MDP0000226548, MDP0000478139, MDP0000268008, MDP0000782541, MDP0000445996, MDP0000268806, MDP0000130860, MDP0000170945, MDP0000258518, MDP0000149369, MDP0000168437, MDP0000280327, MDP0000239147, MDP0000247601, MDP0000661864, MDP0000565238, MDP0000235302, MDP0000734523, MDP0000230573, MDP0000000999, MDP0000259902, MDP0000127348,
MDP0000241847, MDP0000226019, MDP0000177780, MDP0000185838, MDP0000696472, MDP0000052269, MDP0000281593, MDP0000268246, MDP0000251448, MDP0000256381, MDP0000352025, MDP0000130212, MDP0000207383, MDP0000506162, MDP0000239688

Regulon: MDP0000145790 targets
